LPS core biosynthesis in Bythopirellula polymerisocia

Class: Bacterial outer membrane biogenesis. Proteins placed by automatic annotation (unreviewed entries).

Member: lipid IVA 3-deoxy-D-manno-octulosonic acid transferase (EC 2.4.99.12). Genes: waaA (Pla144_38210, A0A5C6CKJ3)
  lipid IVA (E. coli) + CMP-3-deoxy-beta-D-manno-octulosonate = alpha-Kdo-(2->6)-lipid IVA (E. coli) + CMP + H(+) [RHEA:28066]
